Thiamine biosynthesis in Pseudoclavibacter Marseille-Q3772

Genome GCF_916618895.1 (Actinomycetota); 2 of 11 orthologous groups present.

- ThiD, Hydroxymethylpyrimidine/phosphomethylpyrimidine kinase (COG0351; EC 2.7.1.49;EC 2.7.4.7): LG370_RS05890 (WP_225751857.1, 267 aa)
  4-amino-5-hydroxymethyl-2-methylpyrimidine + ATP = 4-amino-2-methyl-5-(phosphooxymethyl)pyrimidine + ADP + H(+); 4-amino-2-methyl-5-(phosphooxymethyl)pyrimidine + ATP = 4-amino-2-methyl-5-(diphosphooxymethyl)pyrimidine + ADP
- ThiL, Thiamine monophosphate kinase (COG0611; EC 2.7.4.16): LG370_RS04780 (WP_225751656.1, 345 aa)
  thiamine phosphate + ATP = thiamine diphosphate + ADP
Not found in this genome: ThiC (COG0422), ThiS (COG2104), ThiE (COG0352), ThiI (COG0301), ThiG (COG2022), ThiH (COG1060), ThiM (COG2145), ThiN (COG1564), ThiR (COG1992)
